AMP biosynthesis via de novo pathway in Fusarium poae

Class: Purine metabolism. Proteins placed by automatic annotation (unreviewed entries).

Sub-pathway: AMP from IMP
Step 1 of 2: adenylosuccinate synthase (EC 6.3.4.4). Genes: FPOA_07684 (A0A1B8AM01)
  IMP + L-aspartate + GTP = N(6)-(1,2-dicarboxyethyl)-AMP + GDP + phosphate + 2 H(+) [RHEA:15753]
Step 2 of 2: adenylosuccinate lyase (EC 4.3.2.2). Genes: FPOA_11631 (A0A1B8AHS5)
  (2S)-2-[5-amino-1-(5-phospho-beta-D-ribosyl)imidazole-4-carboxamido]succinate = 5-amino-1-(5-phospho-beta-D-ribosyl)imidazole-4-carboxamide + fumarate [RHEA:23920]
  N(6)-(1,2-dicarboxyethyl)-AMP = fumarate + AMP [RHEA:16853]
